Organism: Schrenkiella parvula
Source: MapMan bin assignment (PLAZA 5.0)

Genes assigned to this bin (1):
- Sp6g17150

MapMan bin: Protein modification > protein folding > nascent polypeptide chaperone (TF)
Identifier: 18.13.3
Parent bin: Protein modification > protein folding
